Cell wall > cutin and suberin
Chondrus crispus, MapMan bin assignment (Mercator4 X4, Ensembl Plants 39)

Identifier: 21.9
Parent bin: Cell wall
Child terms with annotated genes: Cell wall > cutin and suberin > cuticular lipid formation (2)

Cell wall > cutin and suberin > cuticular lipid formation (2):
- CHC_T00003881001 (hypothetical protein)
- CHC_T00006280001 (hypothetical protein)
